AGORA2 Streptococcus sobrinus TCI 50: Butanoate metabolism
Organism: Streptococcus sobrinus TCI 50
5 reactions and 8 genes.

1. acetolactate decarboxylase, EC 4.1.1.5
   (S)-2-Acetolactate + H+ → (R)-Acetoin + CO2  (cytosol)
   Genes: K13_RS0100755

2. acetoin dehydrogenase complex, EC 2.3.1.190
   (R)-Acetoin + CoA + NAD+ ⇌ Acetaldehyde + Acetyl-CoA + H+ + NADH  (cytosol)
   Genes: K13_RS0102535 and K13_RS0110760 and K13_RS0110860 and K13_RS1000000112330

3. acyl-CoA dehydrogenase (butanoyl-CoA), EC 1.3.8.1
   crotonoyl-CoA(4-) + H+ + NADH ⇌ Butanoyl-CoA + NAD+  (cytosol)
   Genes: K13_RS0102800

4. (S,S)-Butane-2,3-diol:NAD+ oxidoreductase, EC 1.1.1.76
   (S,S)-2,3-Butanediol + NAD+ ⇌ (S)-Acetoin + H+ + NADH  (cytosol)
   Genes: K13_RS0109525

5. succinate-semialdehyde dehydrogenase (NAD), reversible, EC 1.2.1.16, 1.2.1.24
   H2O + NAD+ + Succinic semialdehyde ⇌ 2 H+ + NADH + Succinate  (cytosol)
   Genes: K13_RS0101550